Protein lipoylation via endogenous pathway in Salipiger mucosus DSM 16094

Class: Protein modification. Proteins placed by automatic annotation (unreviewed entries).

Sub-pathway: protein N(6)-(lipoyl)lysine from octanoyl-[acyl-carrier-protein]
Step 1 of 2: lipoyl(octanoyl) transferase (EC 2.3.1.181). Genes: lipB (Salmuc_04454, S9RXZ5)
  octanoyl-[ACP] + L-lysyl-[protein] = N(6)-octanoyl-L-lysyl-[protein] + holo-[ACP] + H(+) [RHEA:17665]
Step 2 of 2: lipoyl synthase (EC 2.8.1.8). Genes: lipA (Salmuc_01996, S9Q879)
  [[Fe-S] cluster scaffold protein carrying a second [4Fe-4S](2+) cluster] + N(6)-octanoyl-L-lysyl-[protein] + 2 oxidized [2Fe-2S]-[ferredoxin] + 2 S-adenosyl-L-methionine + 4 H(+) = [[Fe-S] cluster scaffold protein] + N(6)-[(R)-dihydrolipoyl]-L-lysyl-[protein] + 4 Fe(3+) + 2 hydrogen sulfide + 2 5'-deoxyadenosine + 2 L-methionine + 2 reduced [2Fe-2S]-[ferredoxin] [RHEA:16585]
